Urea cycle in Jaapia argillacea MUCL 33604

Class: Nitrogen metabolism. Proteins placed by automatic annotation (unreviewed entries).

Sub-pathway: L-ornithine and urea from L-arginine
Step 1 of 1: arginase (EC 3.5.3.1). Genes: JAAARDRAFT_152191 (A0A067Q4M3)
  L-arginine + H2O = urea + L-ornithine [RHEA:20569]
